Organism: Caballeronia catudaia. Proteins placed by automatic annotation (unreviewed entries).

Member: preQ1 synthase (EC 1.7.1.13). Genes: queF (AWB75_05410, A0A158CNU6)
  7-aminomethyl-7-carbaguanine + 2 NADP(+) = 7-cyano-7-carbaguanine + 2 NADPH + 3 H(+) [RHEA:13409]
Member: tRNA-guanosine(34) preQ1 transglycosylase (EC 2.4.2.29). Genes: tgt (AWB75_01868, A0A158A9L2)
  7-aminomethyl-7-carbaguanine + guanosine(34) in tRNA = 7-aminomethyl-7-carbaguanosine(34) in tRNA + guanine [RHEA:24104]
Member: S-adenosylmethionine:tRNA ribosyltransferase-isomerase (EC 2.4.99.17). Genes: queA (AWB75_01867, A0A158A7E5)
  7-aminomethyl-7-carbaguanosine(34) in tRNA + S-adenosyl-L-methionine = epoxyqueuosine(34) in tRNA + adenine + L-methionine + 2 H(+) [RHEA:32155]
Member: epoxyqueuosine reductase (EC 1.17.99.6). Genes: queG (AWB75_00584, A0A157ZDI9)
  epoxyqueuosine(34) in tRNA + AH2 = queuosine(34) in tRNA + A + H2O [RHEA:32159]

Pathway: tRNA-queuosine biosynthesis (trna modification) in Caballeronia catudaia.
